A KEGG organism pathway
Organism: Mycoplasmopsis canis PG 14 (Prokaryotes > Bacteria > Mycoplasmatota > Mycoplasmopsis)
Projected from a reference pathway through KEGG orthologs, so not all of it need apply to this organism.

## Genes
  AXW82_00500: DNA polymerase III subunit alpha [K02337; EC 2.7.7.7]
  AXW82_00155: DNA polymerase III subunit alpha [K03763; EC 2.7.7.7]
  AXW82_03235: DNA polymerase [K02343; EC 2.7.7.7]
  AXW82_03215: DNA polymerase III subunit delta [K02341; EC 2.7.7.7]
  AXW82_01700: DNA polymerase III subunit delta [K02340; EC 2.7.7.7]
  AXW82_00010: DNA polymerase III subunit beta [K02338; EC 2.7.7.7]
  AXW82_01200: DNA helicase [K02314; EC 5.6.2.3]
  AXW82_00430: DNA primase [K02316; EC 2.7.7.101]
  AXW82_01915: single-stranded DNA-binding protein [K03111]
  AXW82_00175: ribonuclease HII [K03470; EC 3.1.26.4]
  AXW82_03360: ribonuclease HII [K03470; EC 3.1.26.4]
  AXW82_00050: DNA ligase (NAD(+)) LigA [K01972; EC 6.5.1.2]

Name of this pathway: DNA replication - Mycoplasmopsis canis PG 14
KEGG pathway mck03030
Class: Genetic Information Processing > Replication and repair
